Organism: Myceligenerans xiligouense. Proteins placed by automatic annotation (unreviewed entries).

Other members. Genes: EDD34_3674 (A0A3N4ZPU0)

Pathway: acetoin degradation (ketone degradation) in Myceligenerans xiligouense.
